9691 (GEMsforTrophicLevels): Inositol phosphate metabolism
Organism: Panthera pardus
93 reactions and 108 genes.

1. HMR_7654, EC 2.7.4.21
   5-pp-inspP5 + H2O -> H+ + myo-inositol-hexakisphosphate + Pi  (nucleus)
   Genes: IP6K3 or IP6K2 or PPIP5K2 or IP6K1 or PPIP5K1

2. HMR_8800, EC 2.7.1.151
   1D-myo-inositol-1,3,4,6-tetrakisphosphate + ATP -> 1D-myo-inositol-1,3,4,5,6-pentakisphosphate + ADP + H+  (nucleus)
   Genes: IPMK

3. HMR_8836, EC 2.7.4.21
   1D-myo-inositol-bisdiphosphate-tetrakisphosphate + 2 H2O -> 1D-myo-inositol-1,3,4,5,6-pentakisphosphate + H+ + Pi + PPi  (nucleus)
   Genes: IP6K3 or IP6K2 or PPIP5K2 or IP6K1 or PPIP5K1

4. Phosphatidylinositol 4-Phosphate 3-Kinase, Endoplasmic Reticulum, EC 2.7.1.68
   ATP + 1-phosphatidyl-1D-myo-inositol-4-phosphate -> ADP + H+ + 1-phosphatidyl-1D-myo-inositol-3,4-bisphosphate  (endoplasmic reticulum)
   Genes: PIK3C2B
   Evidence: PMID 9830063

5. HMR_0663, EC 3.1.4.11
   H2O + PI pool -> 1,2-diacylglycerol-LD-PI pool + H+ + inositol-1-phosphate  (cytosol)
   Genes: PLCB4 or PLCD4 or PLCD1 or PLCD3 or PLCL1 or ENSPPRG00000007065 or PLCZ1 or PLCE1 or PLCL2 or PLCB2 or PLCB3 or PLCG2 or PLCXD2 or PLCB1 or PLCH2 or PLCH1
   Evidence: PMID 11509606, 7356635

6. HMR_4308, EC 5.5.1.4
   inositol-1-phosphate -> glucose-6-phosphate  (cytosol)
   Genes: ISYNA1
   Evidence: PMID 12941308

7. HMR_6572, EC 5.5.1.4
   glucose-6-phosphate -> 1D-myo-inositol-3-phosphate  (cytosol)
   Genes: ISYNA1

8. HMR_6571, EC 3.1.3.25
   1D-myo-inositol-3-phosphate + H2O -> inositol + Pi  (cytosol)
   Genes: IMPA1 or IMPA2 or BPNT2

9. HMR_6539, EC 1.13.99.1
   inositol + O2 -> glucuronate + H+ + H2O  (cytosol)
   Genes: MIOX
   Evidence: PMID 15504367, 2226462, 6822903

10. HMR_6540, EC 3.1.3.25
   H2O + inositol-1-phosphate -> inositol + Pi  (cytosol)
   Genes: IMPA1 or IMPA2 or BPNT2
   Evidence: PMID 1319157, 2829849, 2906139, 2999094

11. HMR_6542, EC 2.7.1.137
   ATP + PI pool -> 1-phosphatidyl-1D-myo-inositol-3-phosphate + ADP + H+  (cytosol)
   Genes: PIK3C3

12. HMR_6543, EC 3.1.3.64
   1-phosphatidyl-1D-myo-inositol-3-phosphate + H2O -> PI pool + Pi  (cytosol)
   Genes: MTMR12 or MTM1
   Evidence: PMID 7556092

13. HMR_6546, EC 2.7.1.67
   ATP + PI pool -> 1-phosphatidyl-1D-myo-inositol-4-phosphate + ADP + H+  (cytosol)
   Genes: PI4KB or PI4K2B or PI4K2A or PI4KA
   Evidence: PMID 7556092

14. HMR_6547, EC 3.1.3.-
   1-phosphatidyl-1D-myo-inositol-4-phosphate + H2O -> PI pool + Pi  (cytosol)
   Genes: CTDSPL2 or MDP1 or MTMR2 or INPP5F or INPPL1 or MTMR7 or SACM1L or PTPRQ or PMPCA or PHPT1 or TNS2 or PTPDC1 or MTMR6 or DUSP11 or SGPP1 or FIG4 or MTMR14 or SGPP2 or NT5C or PLPP7 or NT5M or PLPPR5 or NT5DC3 or PLPP6 or MTMR1
   Evidence: PMID 7556092

15. HMR_6579, EC 2.7.1.68
   ATP + PI pool -> 1-phosphatidyl-1D-myo-inositol-5-phosphate + ADP + H+  (cytosol)
   Genes: PIP5KL1 or PIP5K1B or PIP5K1A or PIP5K1C
   Evidence: PMID 9211928, 10231032, 11493657, 10358929

16. HMR_6554, EC 2.7.1.149
   1-phosphatidyl-1D-myo-inositol-5-phosphate + ATP -> ADP + H+ + phosphatidylinositol-4,5-bisphosphate  (cytosol)
   Genes: PIP4K2A or PIP4K2B or PIP4K2C
   Evidence: PMID 9356448, 7567999, 11756679, 9295334, 7556092

17. HMR_6552, EC 3.1.3.36
   H2O + phosphatidylinositol-4,5-bisphosphate -> 1-phosphatidyl-1D-myo-inositol-4-phosphate + Pi  (cytosol)
   Genes: INPP5E or INPP5B or SYNJ2 or OCRL or SYNJ1

18. HMR_6548, EC 2.7.1.154
   1-phosphatidyl-1D-myo-inositol-4-phosphate + ATP -> 1-phosphatidyl-1D-myo-inositol-3,4-bisphosphate + ADP + H+  (cytosol)
   Genes: (PIK3C2A and PIK3C2B) or PIK3R5 or PIK3C2G

19. 1-Phosphatidyl-1D-Myo-Inositol-3, 4-Bisphosphate 4-Phosphohydrolase, EC 3.1.3.66
   1-phosphatidyl-1D-myo-inositol-3,4-bisphosphate + H2O -> 1-phosphatidyl-1D-myo-inositol-3-phosphate + Pi  (cytosol)
   Genes: INPP4A or INPP4B

20. HMR_6544, EC 2.7.1.150
   1-phosphatidyl-1D-myo-inositol-3-phosphate + ATP -> 1-phosphatidyl-myo-inositol-3,5-bisphosphate + ADP + H+  (cytosol)
   Genes: PIKFYVE
   Evidence: PMID 9211928, 10231032, 11493657, 10358929

21. HMR 6545, EC 3.1.3.-
   1-phosphatidyl-myo-inositol-3,5-bisphosphate + H2O -> 1-phosphatidyl-1D-myo-inositol-3-phosphate + Pi  (cytosol)
   Genes: CTDSPL2 or MDP1 or MTMR2 or INPP5F or INPPL1 or MTMR7 or SACM1L or PTPRQ or PMPCA or PHPT1 or TNS2 or PTPDC1 or MTMR6 or DUSP11 or SGPP1 or FIG4 or MTMR14 or SGPP2 or NT5C or PLPP7 or NT5M or PLPPR5 or ASB12 or NT5DC3 or PLPP6 or MTMR1

22. HMR_8813, EC 2.7.1.68
   1-phosphatidyl-1D-myo-inositol-3-phosphate + ATP -> 1-phosphatidyl-1D-myo-inositol-3,4-bisphosphate + ADP + H+  (cytosol)
   Genes: PIP5KL1 or PIP5K1B or PIP5K1A or PIP5K1C

23. Phosphatidylinositol-3, 4, 5-Trisphosphate 3-Phosphatase, EC 3.1.3.67
   1-phosphatidyl-1D-myo-inositol-3,4-bisphosphate + H2O -> 1-phosphatidyl-1D-myo-inositol-4-phosphate + Pi  (cytosol)
   Genes: LOC109266006 or PTEN

24. HMR_6551, EC 2.7.1.68
   1-phosphatidyl-1D-myo-inositol-4-phosphate + ATP -> ADP + H+ + phosphatidylinositol-4,5-bisphosphate  (cytosol)
   Genes: PIP5KL1 or PIP5K1B or PIP5K1A or PIP5K1C

25. HMR_6553, EC 3.1.3.78
   H2O + phosphatidylinositol-4,5-bisphosphate -> 1-phosphatidyl-1D-myo-inositol-5-phosphate + Pi  (cytosol)
   Genes: PIP4P2 or PIP4P1

26. Phosphatidylinositol-3, 4, 5-Trisphosphate 3-Phosphatase, EC 3.1.3.67
   1-phosphatidyl-1D-myo-inositol-5-phosphate + H2O -> PI pool + Pi  (cytosol)
   Genes: LOC109266006 or PTEN
   Evidence: PMID 7556092, 9367831

27. HMR_6587, EC 2.7.1.137
   1-phosphatidyl-1D-myo-inositol-5-phosphate + ATP -> 1-phosphatidyl-myo-inositol-3,5-bisphosphate + ADP + H+  (cytosol)
   Genes: PIK3C3
   Evidence: PMID 9211928, 9043658, 11493657, 10358929

28. HMR_8824, EC 2.7.1.137
   1-phosphatidyl-1D-myo-inositol-5-phosphate + ATP -> ADP + H+ + phosphatidylinositol-3,5-bisphosphate  (cytosol)
   Genes: PIK3C3

29. HMR_6591, EC 3.1.3.-
   H2O + phosphatidylinositol-3,5-bisphosphate -> 1-phosphatidyl-1D-myo-inositol-5-phosphate + Pi  (cytosol)
   Genes: CTDSPL2 or MDP1 or MTMR2 or INPP5F or INPPL1 or MTMR7 or SACM1L or PTPRQ or PMPCA or PHPT1 or TNS2 or PTPDC1 or MTMR6 or DUSP11 or SGPP1 or FIG4 or MTMR14 or SGPP2 or NT5C or PLPP7 or NT5M or PLPPR5 or NT5DC3 or PLPP6 or MTMR1
   Evidence: PMID 7556092

30. 1-Phosphatidylinositol-4-Phosphate 5-Kinase, EC 2.7.1.68
   ATP + phosphatidylinositol-3,5-bisphosphate -> ADP + H+ + phosphatidylinositol-3,4,5-trisphosphate  (cytosol)
   Genes: PIP5KL1 or PIP5K1B or PIP5K1A or PIP5K1C
   Evidence: PMID 9211928, 10231032, 11493657, 10358929

31. HMR_6556, EC 3.1.3.67
   H2O + phosphatidylinositol-3,4,5-trisphosphate -> phosphatidylinositol-4,5-bisphosphate + Pi  (cytosol)
   Genes: LOC109266006 or PTEN

32. HMR_6555, EC 2.7.1.153
   ATP + phosphatidylinositol-4,5-bisphosphate -> ADP + H+ + phosphatidylinositol-3,4,5-trisphosphate  (cytosol)
   Genes: (PIK3CA and PIK3R1) or PIK3CB or PIK3R6 or PIK3CG or PIK3R2 or PIK3R5 or PIK3R3 or PIK3CD or HCST

33. HMR_6557, EC 3.1.3.-
   H2O + phosphatidylinositol-3,4,5-trisphosphate -> 1-phosphatidyl-1D-myo-inositol-3,4-bisphosphate + Pi  (cytosol)
   Genes: CTDSPL2 or MDP1 or MTMR2 or INPP5F or INPPL1 or MTMR7 or SACM1L or PTPRQ or PMPCA or PHPT1 or TNS2 or PTPDC1 or MTMR6 or DUSP11 or SGPP1 or FIG4 or MTMR14 or SGPP2 or NT5C or PLPP7 or NT5M or PLPPR5 or ASB12 or NT5DC3 or PLPP6 or MTMR1
   Evidence: PMID 7556092

34. HMR_6592, EC 2.7.1.68
   1-phosphatidyl-1D-myo-inositol-3,4-bisphosphate + ATP -> ADP + H+ + phosphatidylinositol-3,4,5-trisphosphate  (cytosol)
   Genes: PIP5KL1 or PIP5K1B or PIP5K1A or PIP5K1C
   Evidence: PMID 9211928, 10231032, 11493657, 10358929

35. Phosphatidylinositol-3, 4, 5-Trisphosphate 3-Phosphatase, EC 3.1.3.67
   H2O + phosphatidylinositol-3,4,5-trisphosphate -> phosphatidylinositol-3,5-bisphosphate + Pi  (cytosol)
   Genes: LOC109266006 or PTEN
   Evidence: PMID 7556092

36. HMR_6559, EC 3.1.4.11
   H2O + phosphatidylinositol-4,5-bisphosphate -> 1,2-diacylglycerol-LD-PI pool + D-myo-inositol-1,4,5-trisphosphate + H+  (cytosol)
   Genes: PLCB4 or PLCD4 or PLCD1 or PLCD3 or PLCL1 or ENSPPRG00000007065 or PLCZ1 or PLCE1 or PLCL2 or PLCB2 or PLCB3 or PLCG2 or PLCXD2 or PLCB1 or PLCH2 or PLCH1

37. HMR_6560, EC 3.1.3.56
   D-myo-inositol-1,4,5-trisphosphate + H2O -> 1D-myo-inositol-1,4-bisphosphate + Pi  (cytosol)
   Genes: INPP5A or INPP5J or INPP5K

38. HMR_6561, EC 3.1.3.57
   1D-myo-inositol-1,4-bisphosphate + H2O -> 1D-myo-inositol-4-phosphate + Pi  (cytosol)
   Genes: INPP1

39. HMR_6562, EC 3.1.3.25
   1D-myo-inositol-4-phosphate + H2O -> inositol + Pi  (cytosol)
   Genes: IMPA1 or IMPA2 or BPNT2

40. HMR_8806
   1D-myo-inositol-1,4-bisphosphate + H2O -> inositol-1-phosphate + Pi  (cytosol)

41. HMR_6563, EC 2.7.1.127
   ATP + D-myo-inositol-1,4,5-trisphosphate -> 1D-myo-inositol-1,3,4,5-tetrakisphosphate + ADP + H+  (cytosol)
   Genes: ITPKB or ITPKA or ITPKC

42. HMR_6564, EC 3.1.3.62
   1D-myo-inositol-1,3,4,5-tetrakisphosphate + H2O -> D-myo-inositol-1,4,5-trisphosphate + Pi  (cytosol)
   Genes: MINPP1

43. HMR_6573, EC 2.7.1.151
   ATP + D-myo-inositol-1,4,5-trisphosphate -> 1D-myo-inositol-1,4,5,6-tetrakisphosphate + ADP + H+  (cytosol)
   Genes: IPMK

44. HMR_6574, EC 2.7.1.151
   1D-myo-inositol-1,4,5,6-tetrakisphosphate + ATP -> 1D-myo-inositol-1,3,4,5,6-pentakisphosphate + ADP + H+  (cytosol)
   Genes: IPMK

45. HMR_6575, EC 2.7.1.134
   1D-myo-inositol-1,3,4,5,6-pentakisphosphate + ADP + H+ <-> 1D-myo-inositol-3,4,5,6-tetrakisphosphate + ATP  (cytosol)
   Genes: ITPK1

46. HMR_6576, EC 2.7.1.158
   1D-myo-inositol-1,3,4,5,6-pentakisphosphate + ATP -> ADP + H+ + myo-inositol-hexakisphosphate  (cytosol)
   Genes: LOC109257883

47. HMR_7652, EC 2.7.4.21
   ATP + myo-inositol-hexakisphosphate -> 5-pp-inspP5 + ADP  (cytosol)
   Genes: IP6K3 or IP6K2 or PPIP5K2 or IP6K1 or PPIP5K1

48. HMR_7655, EC 3.6.1.52
   5-pp-inspP5 + H2O -> H+ + myo-inositol-hexakisphosphate + Pi  (cytosol)
   Genes: NUDT3 or ENSPPRG00000011193 or ENSPPRG00000013313 or NUDT4 or LOC109258936

49. HMR_7656, EC 2.7.4.24
   5-pp-inspP5 + ATP -> 1D-myo-inositol-bisdiphosphate-tetrakisphosphate + ADP  (cytosol)
   Genes: PPIP5K2 or PPIP5K1

50. HMR_8835, EC 2.7.4.21
   1D-myo-inositol-bisdiphosphate-tetrakisphosphate + 2 H2O -> 1D-myo-inositol-1,3,4,5,6-pentakisphosphate + H+ + Pi + PPi  (cytosol)
   Genes: IP6K3 or IP6K2 or PPIP5K2 or IP6K1 or PPIP5K1

51. HMR_10067
   1D-myo-inositol-1,3,4,5,6-pentakisphosphate + H2O -> 1D-myo-inositol-1,4,5,6-tetrakisphosphate + Pi  (cytosol)
   Genes: IPMK

52. HMR_10068
   1D-myo-inositol-1,4,5,6-tetrakisphosphate + H2O -> D-myo-inositol-1,4,5-trisphosphate + Pi  (cytosol)

53. HMR_6565, EC 3.1.3.56, 3.1.3.86
   1D-myo-inositol-1,3,4,5-tetrakisphosphate + H2O -> 1D-myo-inositol-1,3,4-trisphosphate + Pi  (cytosol)
   Genes: INPP5A or INPP5J or INPP5K or INPP5D

54. HMR_6566, EC 2.7.1.159
   1D-myo-inositol-1,3,4-trisphosphate + ATP -> 1D-myo-inositol-1,3,4,5-tetrakisphosphate + ADP + H+  (cytosol)
   Genes: ITPK1

55. HMR_6567, EC 2.7.1.159
   1D-myo-inositol-1,3,4-trisphosphate + ATP -> 1D-myo-inositol-1,3,4,6-tetrakisphosphate + ADP + H+  (cytosol)
   Genes: ITPK1

56. HMR_6568, EC 2.7.1.140
   1D-myo-inositol-1,3,4,6-tetrakisphosphate + ATP -> 1D-myo-inositol-1,3,4,5,6-pentakisphosphate + ADP + H+  (cytosol)
   Genes: IPMK

57. HMR_6569, EC 3.1.3.57
   1D-myo-inositol-1,3,4-trisphosphate + H2O -> 1D-myo-inositol-3,4-bisphosphate + Pi  (cytosol)
   Genes: INPP1

58. HMR_6570, EC 3.1.3.66
   1D-myo-inositol-3,4-bisphosphate + H2O -> 1D-myo-inositol-3-phosphate + Pi  (cytosol)
   Genes: INPP4A or INPP4B

59. HMR_8801
   1D-myo-inositol-1,3,4-trisphosphate + H2O -> inositol-1,3-bisphosphate + Pi  (cytosol)

60. HMR_8802
   H2O + inositol-1,3-bisphosphate -> inositol-1-phosphate + Pi  (cytosol)
   Genes: MTM1

61. HMR_8822, EC 3.1.4.11
   1-phosphatidyl-1D-myo-inositol-4-phosphate + H2O -> 1,2-diacylglycerol-LD-PI pool + 1D-myo-inositol-1,4-bisphosphate + H+  (cytosol)
   Genes: PLCB4 or PLCD4 or PLCD1 or PLCD3 or PLCL1 or ENSPPRG00000007065 or PLCZ1 or PLCE1 or PLCL2 or PLCB2 or PLCB3 or PLCG2 or PLCXD2 or PLCB1 or PLCH2 or PLCH1

62. HMR_8815, EC 2.7.1.68
   1-phosphatidyl-1D-myo-inositol-3-phosphate + ATP -> ADP + H+ + phosphatidylinositol-3,5-bisphosphate  (cytosol)
   Genes: PIP5KL1 or PIP5K1B or PIP5K1A or PIP5K1C

63. 1-Phosphatidylinositol-4-Phosphate 5-Kinase, EC 2.7.1.68
   ATP + PI pool -> 1-phosphatidyl-1D-myo-inositol-5-phosphate + ADP + H+  (Golgi apparatus)
   Genes: PIP5KL1 or PIP5K1B or PIP5K1A or PIP5K1C
   Evidence: PMID 9211928, 10231032, 11493657, 10358929

64. Phosphatidylinositol-3, 4, 5-Trisphosphate 3-Phosphatase, EC 3.1.3.67
   1-phosphatidyl-1D-myo-inositol-5-phosphate + H2O -> PI pool + Pi  (Golgi apparatus)
   Genes: LOC109266006 or PTEN
   Evidence: PMID 7556092, 9367831

65. HMR_6588, EC 2.7.1.137
   1-phosphatidyl-1D-myo-inositol-5-phosphate + ATP -> 1-phosphatidyl-myo-inositol-3,5-bisphosphate + ADP + H+  (Golgi apparatus)
   Genes: PIK3C3
   Evidence: PMID 9211928, 9043658, 11493657, 10358929

66. HMR_6581, EC 2.7.1.68
   ATP + PI pool -> 1-phosphatidyl-1D-myo-inositol-5-phosphate + ADP + H+  (endoplasmic reticulum)
   Genes: PIP5KL1 or PIP5K1B or PIP5K1A or PIP5K1C
   Evidence: PMID 9211928, 10231032, 11493657, 10358929

67. HMR_6585, EC 3.1.3.67
   1-phosphatidyl-1D-myo-inositol-5-phosphate + H2O -> PI pool + Pi  (endoplasmic reticulum)
   Genes: LOC109266006 or PTEN
   Evidence: PMID 7556092, 9367831

68. HMR_8827, EC 2.7.1.154
   ATP + PI pool -> 1-phosphatidyl-1D-myo-inositol-3-phosphate + ADP + H+  (endoplasmic reticulum)
   Genes: (PIK3C2A and PIK3C2B) or PIK3C2G

69. HMR_6589, EC 2.7.1.137
   1-phosphatidyl-1D-myo-inositol-5-phosphate + ATP -> 1-phosphatidyl-myo-inositol-3,5-bisphosphate + ADP + H+  (endoplasmic reticulum)
   Genes: PIK3C3
   Evidence: PMID 9211928, 9043658, 11493657, 10358929

70. HMR_8825, EC 2.7.1.154
   1-phosphatidyl-1D-myo-inositol-5-phosphate + ATP -> ADP + H+ + phosphatidylinositol-3,5-bisphosphate  (endoplasmic reticulum)
   Genes: (PIK3C2A and PIK3C2B) or PIK3C2G

71. HMR_8799, EC 2.7.1.151
   1D-myo-inositol-1,3,4,5-tetrakisphosphate + ATP -> 1D-myo-inositol-1,3,4,5,6-pentakisphosphate + ADP + H+  (nucleus)
   Genes: IPMK

72. HMR_8803, EC 2.7.1.151
   1D-myo-inositol-1,4,5,6-tetrakisphosphate + ATP -> 1D-myo-inositol-1,3,4,5,6-pentakisphosphate + ADP + H+  (nucleus)
   Genes: IPMK

73. HMR_8804, EC 2.7.1.151
   ATP + D-myo-inositol-1,4,5-trisphosphate -> 1D-myo-inositol-1,4,5,6-tetrakisphosphate + ADP + H+  (nucleus)
   Genes: IPMK

74. HMR_8805, EC 2.7.1.151
   ATP + D-myo-inositol-1,4,5-trisphosphate -> 1D-myo-inositol-1,3,4,5-tetrakisphosphate + ADP + H+  (nucleus)
   Genes: IPMK

75. HMR_8807, EC 3.1.3.67
   H2O + phosphatidylinositol-3,4,5-trisphosphate -> phosphatidylinositol-4,5-bisphosphate + Pi  (nucleus)
   Genes: PTEN

76. HMR_8816
   ATP + phosphatidylinositol-4,5-bisphosphate -> ADP + H+ + phosphatidylinositol-3,4,5-trisphosphate  (nucleus)
   Genes: PIK3CB or PIK3CA or PIK3CG or PIK3CD

77. HMR_8808
   H2O + phosphatidylinositol-3,4,5-trisphosphate -> 1-phosphatidyl-1D-myo-inositol-3,4-bisphosphate + Pi  (nucleus)
   Genes: INPPL1 or INPP5D

78. HMR_8809
   1-phosphatidyl-1D-myo-inositol-3,4-bisphosphate + H2O -> 1-phosphatidyl-1D-myo-inositol-4-phosphate + Pi  (nucleus)
   Genes: MTM1

79. HMR_8819
   1-phosphatidyl-1D-myo-inositol-4-phosphate + ATP -> 1-phosphatidyl-1D-myo-inositol-3,4-bisphosphate + ADP + H+  (nucleus)
   Genes: (PIK3C2A and PIK3C2B) or PIK3C2G

80. HMR_8810
   1-phosphatidyl-1D-myo-inositol-3,4-bisphosphate + H2O -> 1-phosphatidyl-1D-myo-inositol-3-phosphate + Pi  (nucleus)
   Genes: INPP4A or INPP4B

81. HMR_8812
   1-phosphatidyl-1D-myo-inositol-3-phosphate + H2O -> PI pool + Pi  (nucleus)
   Genes: MTM1

82. HMR_8829
   ATP + PI pool -> 1-phosphatidyl-1D-myo-inositol-3-phosphate + ADP + H+  (nucleus)
   Genes: PIK3C3

83. HMR_8814
   1-phosphatidyl-1D-myo-inositol-3-phosphate + ATP -> 1-phosphatidyl-1D-myo-inositol-3,4-bisphosphate + ADP + H+  (nucleus)
   Genes: PIP5KL1 or PIP5K1B or PIP5K1A or PIP5K1C

84. HMR_8811
   1-phosphatidyl-1D-myo-inositol-3,4-bisphosphate + ATP -> ADP + H+ + phosphatidylinositol-3,4,5-trisphosphate  (nucleus)
   Genes: PIP5KL1 or PIP5K1B or PIP5K1A or PIP5K1C

85. HMR_8830
   ATP + PI pool -> 1-phosphatidyl-1D-myo-inositol-4-phosphate + ADP + H+  (nucleus)
   Genes: PI4KB or PI4K2B or PI4K2A or PI4KA

86. HMR_8820
   1-phosphatidyl-1D-myo-inositol-4-phosphate + H2O -> PI pool + Pi  (nucleus)

87. HMR_8831
   ATP + PI pool -> 1-phosphatidyl-1D-myo-inositol-5-phosphate + ADP + H+  (nucleus)
   Genes: PIP5KL1 or PIP5K1B or PIP5K1A or PIP5K1C

88. HMR_8826
   1-phosphatidyl-1D-myo-inositol-5-phosphate + ATP -> ADP + H+ + phosphatidylinositol-4,5-bisphosphate  (nucleus)
   Genes: PIP4K2A or PIP4K2B or PIP4K2C

89. HMR_8817
   H2O + phosphatidylinositol-4,5-bisphosphate -> 1-phosphatidyl-1D-myo-inositol-4-phosphate + Pi  (nucleus)
   Genes: INPP5E or INPP5B or SYNJ2 or OCRL or SYNJ1

90. HMR_8821
   1-phosphatidyl-1D-myo-inositol-4-phosphate + ATP -> ADP + H+ + phosphatidylinositol-4,5-bisphosphate  (nucleus)
   Genes: PIP5KL1 or PIP5K1B or PIP5K1A or PIP5K1C

91. HMR_8818, EC 3.1.4.11
   H2O + phosphatidylinositol-4,5-bisphosphate -> D-myo-inositol-1,4,5-trisphosphate + H+ + 1,2-diacylglycerol-LD-PI pool  (nucleus)
   Genes: PLCB4 or PLCD4 or PLCD1 or PLCD3 or ENSPPRG00000007065 or PLCZ1 or PLCE1 or PLCB2 or PLCB3 or PLCG2 or PLCB1

92. HMR_8823, EC 3.1.4.11
   1-phosphatidyl-1D-myo-inositol-4-phosphate + H2O -> 1D-myo-inositol-1,4-bisphosphate + H+ + 1,2-diacylglycerol-LD-PI pool  (nucleus)
   Genes: PLCB1

93. HMR_8833, EC 3.1.4.11
   H2O + PI pool -> H+ + inositol-1-phosphate + 1,2-diacylglycerol-LD-PI pool  (nucleus)
   Genes: PLCB1